A KEGG organism pathway
Organism: Littorina saxatilis (Eukaryotes > Animals > other Protostomes > Mollusks)
Genes are placed on KEGG's reference pathway by orthology. The organism may not use every step.
Only part of this genome's gene assignments is listed here.

Genes:
- 138961802: sodium/potassium-transporting ATPase subunit beta-2-like [K01540]
- 138952245: dishevelled associated activator of morphogenesis [K04512]
- 138977292: thrombospondin 2/3/4/5 [K04659]
- 138966814: laminin, alpha 1/2 [K05637]
- 138948456: actin, cytoplasmic 3-like [K05692]
- 138966778: actin, cytoplasmic-like [K05692]
- 138971757: vinculin [K05700]
- 138968364: diaphanous 2 [K05741]
- 138949369: spectrin alpha, non-erythrocytic (fodrin) [K06114]
- 138958448: collagen alpha-2(IV) chain-like [K06237]
- 138978090: agrin [K06254]
- 138963907: dystroglycan 1 [K06265]
- 138951011: talin-1-like [K06271]
- 138981925: integrin alpha 4 [K06483]
- 138982800: integrin alpha 7 [K06583]
- 138983236: integrin alpha 8 [K06584]
- 138982569: integrin alpha 9 [K06585]
- 138953857: nidogen (entactin) [K06826]
- 138949049: lamin B [K07611]
- 138965943: collagen alpha-2(IX) chain-like [K08131]
- 138970420: cysteine and glycine-rich protein 1-like isoform X1 [K09377]
- 138971439: cysteine and glycine-rich protein 2-like [K09377]
- 138960387: myosin heavy chain 9/10/11/14 [K10352]
- 138964908: F-actin-capping protein subunit alpha [K10364]
- 138978426: F-actin-capping protein subunit beta [K10365]
- 138963298: dystrophin [K10366]
- 138950180: tropomodulin [K10370]
- 138979672: tropomyosin 1 [K10373]
- 138981902: troponin C, skeletal muscle [K12042]
- 138970722: troponin T, fast skeletal muscle [K12046]
- 138970759: beta-sarcoglycan [K12566]
- 138951981: Delta14-sterol reductase (lamin-B receptor) [K19532; EC 1.3.1.70]
- 138977872: collagen type III alpha [K19720]
- 138979298: fibrillin 2/3 [K23342]
- 138958353: PDZ and LIM domain protein 1/2/3/4 [K23353]
- 138982053: formic-like protein [K23957]
- 138974798: beta-syntrophin [K24064]
- 138969406: zeta-sarcoglycan [K27062]
- 138964015: transmembrane protein 43 [K27488]

This pathway is Cytoskeleton in muscle cells - Littorina saxatilis.
KEGG pathway lsax04820
Class: Cellular Processes > Cell motility
